CLEC5A
Organism: Homo sapiens
Evidence: text mining, prediction, high-throughput screens or automatic expansion of pathway diagrams; not curated as such by hand
Identifier: Q9NY25
Protein name: C-type lectin domain family 5 member A

Text-mined or predicted regulation:
SPI1 (Transcription factor PU.1) induces transcription of CLEC5A [ExTRI; PMID 21094529]
Transcription factors without a cited paper, each regulates transcription of CLEC5A: HES1, HOXA9, LYL1, SATB1 [ReMap, DoRothEA confidence D]